EMBL GEMs Ruegeria atlantica CECT 4292: Fructose and mannose metabolism
Organism: Ruegeria atlantica CECT 4292
3 reactions and 4 genes.
The model file names no subsystems; reactions are grouped by the subsystem or pathway that their identifiers have in BiGG, VMH, KEGG or MetaCyc, so a group may be only a fragment of its pathway.

1. D Fructose 1 phosphate D glyceraldehyde 3 phosphate lyase, EC 4.1.2.13
   D-Fructose 1-phosphate ⇌ Dihydroxyacetone phosphate + D-Glyceraldehyde  (cytosol)
   Genes: RUA4292_RS08575 [WP_058277228_1] or RUA4292_RS15985 [WP_058278503_1]

2. Mannose 1 phosphate guanylyltransferase, EC 2.7.7.13
   GTP + H+ + D-Mannose 1-phosphate → GDP-D-mannose + Diphosphate  (cytosol)
   Genes: RUA4292_RS20640 [WP_058279286_1]

3. D sorbitol dehydrogenase  D fructose producing, EC 1.1.1.15
   NAD+ + D-Sorbitol → D-Fructose + H+ + NADH  (cytosol)
   Genes: RUA4292_RS21225 [WP_058279408_1]